Pathway: Glycine, serine and threonine metabolism - Blautia sp. SC05B48
KEGG pathway blab00260
Organism: Blautia sp. SC05B48 (Prokaryotes > Bacteria > Clostridia > Blautia)
Projected from a reference pathway through KEGG orthologs, so not all of it need apply to this organism.
Class: Metabolism > Amino acid metabolism

Threonine biosynthesis, aspartate => homoserine => threonine (module M00018, complete in this genome):
1) L-Aspartate => 4-Phospho-L-aspartate. ATP + L-Aspartate <=> ADP + 4-Phospho-L-aspartate (R00480, EC 2.7.2.4). Catalysed by aspartate kinase: EYS05_00215, EYS05_08585.
2) 4-Phospho-L-aspartate => L-Aspartate 4-semialdehyde. L-Aspartate 4-semialdehyde + Orthophosphate + NADP+ <=> 4-Phospho-L-aspartate + NADPH + H+ (R02291, EC 1.2.1.11). Catalysed by aspartate-semialdehyde dehydrogenase: asd (EYS05_00840).
3) L-Aspartate 4-semialdehyde <=> L-Homoserine. L-Homoserine + NAD+ <=> L-Aspartate 4-semialdehyde + NADH + H+ (R01773, EC 1.1.1.3). Catalysed by homoserine dehydrogenase: EYS05_08580, EYS05_11035. Alternatively: L-Homoserine + NADP+ <=> L-Aspartate 4-semialdehyde + NADPH + H+ (R01775, EC 1.1.1.3). Catalysed by homoserine dehydrogenase: EYS05_08580, EYS05_11035.
4) L-Homoserine => O-Phospho-L-homoserine. ATP + L-Homoserine <=> ADP + O-Phospho-L-homoserine (R01771, EC 2.7.1.39). Catalysed by phosphoserine / homoserine phosphotransferase: thrH (EYS05_14155).
5) O-Phospho-L-homoserine => L-Threonine. O-Phospho-L-homoserine + H2O <=> L-Threonine + Orthophosphate (R01466, EC 4.2.3.1). Catalysed by threonine synthase: EYS05_16900.

Serine biosynthesis, glycerate-3P => serine (module M00020, complete in this genome):
1) 3-Phospho-D-glycerate <=> 3-Phosphonooxypyruvate. 3-Phospho-D-glycerate + NAD+ <=> 3-Phosphonooxypyruvate + NADH + H+ (R01513, EC 1.1.1.95). Catalysed by D-3-phosphoglycerate dehydrogenase / 2-oxoglutarate reductase: EYS05_01125.
2) 3-Phosphonooxypyruvate <=> O-Phospho-L-serine. O-Phospho-L-serine + 2-Oxoglutarate <=> 3-Phosphonooxypyruvate + L-Glutamate (R04173, EC 2.6.1.52). Catalysed by phosphoserine aminotransferase: serC (EYS05_01130).
3) O-Phospho-L-serine => L-Serine. O-Phospho-L-serine + H2O <=> L-Serine + Orthophosphate (R00582, EC 3.1.3.3). Catalysed by phosphoserine / homoserine phosphotransferase: thrH.

Further reactions:
  L-Serine => Pyruvate. L-Serine <=> Pyruvate + Ammonia (R00220, EC 4.3.1.17, 4.3.1.19). Catalysed by L-serine dehydratase: sdaAB (EYS05_02075), sdaAA (EYS05_02080); threonine dehydratase: EYS05_16430.
  L-Threonine <=> Glycine. L-Threonine <=> Glycine + Acetaldehyde (R00751, EC 4.1.2.48). Catalysed by threonine aldolase: EYS05_02660.
  Glycine <=> L-Allothreonine. L-Allothreonine <=> Glycine + Acetaldehyde (R06171, EC 4.1.2.48). Catalysed by threonine aldolase: EYS05_02660.
  L-Threonine => 2-Oxobutanoate. L-Threonine <=> 2-Oxobutanoate + Ammonia (R00996, EC 4.3.1.19). Catalysed by threonine dehydratase: EYS05_16430.
  L-Serine => Phosphatidylserine. CDP-diacylglycerol + L-Serine <=> CMP + Phosphatidylserine (R01800, EC 2.7.8.8). Catalysed by CDP-diacylglycerol---serine O-phosphatidyltransferase: EYS05_10890.
  L-Serine => L-Tryptophan. L-Serine + Indoleglycerol phosphate <=> L-Tryptophan + D-Glyceraldehyde 3-phosphate + H2O (R02722, EC 4.2.1.20). Catalysed by tryptophan synthase alpha chain: EYS05_02140; tryptophan synthase beta chain: trpB (EYS05_02145).
  D-Glycerate <=> Hydroxypyruvate. D-Glycerate + NAD+ <=> Hydroxypyruvate + NADH + H+ (R01388, EC 1.1.1.29). Catalysed by glycerate dehydrogenase: EYS05_11680.
  D-Glycerate => 2-Phospho-D-glycerate. D-Glycerate + ATP <=> 2-Phospho-D-glycerate + ADP (R08572, EC 2.7.1.165). Catalysed by glycerate 2-kinase: EYS05_04250.
  2-Phospho-D-glycerate <=> 3-Phospho-D-glycerate (R01518, EC 5.4.2.12). Catalysed by 2,3-bisphosphoglycerate-independent phosphoglycerate mutase: EYS05_11040.

Modules complete in this genome:
  Serine biosynthesis, glycerate-3P => serine (M00020)
  Threonine biosynthesis, aspartate => homoserine => threonine (M00018)
